A KEGG organism pathway
Organism: Niastella koreensis (Prokaryotes > Bacteria > Bacteroidota > Niastella)
Derived from the reference map by orthology, which does not show that the pathway is active here.

## Genes
  Niako_2995: DNA polymerase III, epsilon subunit [K02342; EC 2.7.7.7]
  Niako_4422: Exonuclease RNase T and DNA polymerase III [K02342; EC 2.7.7.7]
  Niako_4801: Exonuclease RNase T and DNA polymerase III [K02342; EC 2.7.7.7]
  Niako_1024: DNA polymerase III, alpha subunit [K02337; EC 2.7.7.7]
  Niako_5521: DNA polymerase III, subunits gamma and tau [K02343; EC 2.7.7.7]
  Niako_5801: DNA polymerase III gamma/tau subunits-like protein [K02341; EC 2.7.7.7]
  Niako_0902: DNA polymerase III, delta subunit [K02340; EC 2.7.7.7]
  Niako_6359: DNA polymerase III, beta subunit [K02338; EC 2.7.7.7]
  Niako_5590: primary replicative DNA helicase [K02314; EC 5.6.2.3]
  Niako_2629: DNA primase [K02316; EC 2.7.7.101]
  Niako_1586: single-strand binding protein [K03111]
  Niako_3883: single-strand binding protein/Primosomal replication protein n [K03111]
  Niako_5049: single-strand binding protein [K03111]
  Niako_5789: single-strand binding protein [K03111]
  Niako_0422: RNase HI [K03469; EC 3.1.26.4]
  Niako_6518: RNase HII [K03470; EC 3.1.26.4]
  Niako_6289: DNA polymerase I [K02335; EC 2.7.7.7]
  Niako_2291: DNA ligase, NAD-dependent [K01972; EC 6.5.1.2]
  Niako_6046: DNA ligase [K01972; EC 6.5.1.2]

This pathway is DNA replication - Niastella koreensis.
KEGG pathway nko03030
Class: Genetic Information Processing > Replication and repair
